arachidonate biosynthesis IV (8-detaturase, lower eukaryotes)

Organism: Manihot esculenta
Source: CassavaCyc table of unknown date (computationally predicted pathway/genome database)

Identifier: PWY-7601
Pathway class: Arachidonate Biosynthesis
Evidence in the reference record: computational

Summary (from the reference record of this pathway):
Summary from MetaCyc:

General Background

Long-chain polyunsaturated fatty acids (PUFAs) are fatty acid that have 13 or more carbon atoms and contain more than one double bond in their backbone. Mammals require PUFAs, and most can convert certain PUFAs to other forms, but all mammals depend on certain PUFAs in their diet. Those are called essential fatty acids, and are classified as either ω3 or ω6 fatty acids, depending on the distance of the last double bond from the end of the molecule.

PUFAs are not commonly found in higher plants, which typically produce saturated and mono-unsaturated long chain fatty acids as common constituents of their lipids. They are produced by many algae, lower ukaryotes, mosses and ferns, where they are found in all major glycerol lipids and represent major constituents of membranes [PMID 16728405]. They are also produced by some marine bacteria that are adapted to cold temperatures and high pressure.

Arachidonate (arachidonic acid) is a polyunsaturated ω-6 fatty acid with a 20-carbon chain and four cis-double bonds. It is produced de novo at high levels by mosses, by some lower eukaryotes (e.g. Euglena), and by some marine bacteria adapted to low temperatures and high pressures.

About this Pathway

The most common arachidonate synthesis pathway is the 6-desaturase/Δ6-elongase pathway, in which linoleate is first desaturated by a 6-desaturase to yield γ-linolenate, followed by a Δ6-elongation to produce di-homo-γ-linolenate and a second desaturation by a 5-desaturase to form arachidonate (see for example arachidonate biosynthesis I (6-desaturase, lower eukaryotes)). However, some of the organisms that produce arachidonate lack a 6-desaturase and utilize an alternative pathway that includes a Δ9 elongase and an 8-desaturase, as described in this pathway [PMID 10328826].

The Δ8 pathway has been described in the ciliated protozoan Tetrahymena pyriformis [PMID 5961271], in the soil amoebae Acanthamoeba sp. [PMID 4309952], in euglenoid species [PMID 14216427] and in the microalga Rebecca salina [PMID 17291553]. Interestingly, it has also been described in rat and human testis ([PMID 588579, 459715], but not in healthy breast tissue or brain.

See also icosapentaenoate biosynthesis V (8-desaturase, lower eukaryotes).

Reaction steps:
1. malonyl-CoA + linoleoyl-CoA + H+ => (11Z,14Z)-3-oxoicosadienoyl-CoA + CO2 + coenzyme A (EC 2.3.1.199; RXN-16094)
   no enzyme is linked to this step in the database
2. (11Z,14Z)-3-oxoicosadienoyl-CoA + NADPH + H+ => (3R)-hydroxy-(11Z,14Z)-icosa-11,14-dienoyl-CoA + NADP+ (EC 1.1.1.330; RXN-16095)
   no enzyme is linked to this step in the database
3. (3R)-hydroxy-(11Z,14Z)-icosa-11,14-dienoyl-CoA => (2E, 11Z,14Z)-icosa-2,11,14-trienoyl-CoA + H2O (EC 4.2.1.134; RXN-16096)
   enzyme: very-long-chain (3R)-3-hydroxyacyl-CoA dehydratase, encoded by Manes.18G007700, Manes.11G141200, Manes.05G174000, Manes.05G141100
4. (2E, 11Z,14Z)-icosa-2,11,14-trienoyl-CoA + NADPH + H+ => (11Z,14Z)-icosa-11,14-dienoyl-CoA + NADP+ (EC 1.3.1.93; RXN-16097)
   no enzyme is linked to this step in the database
5. (11Z,14Z)-icosa-11,14-dienoyl-CoA + a glycerolipid => a [glycerolipid]-(11Z,14Z)-icosa-11,14-dienoate + coenzyme A (EC 2.3.1; RXN-16098)
   no enzyme is linked to this step in the database
6. a [glycerolipid]-(11Z,14Z)-icosa-11,14-dienoate + dioxygen + 2 ferrocytochrome b5 + 2 H+ => a [glycerolipid]-di-homo-γ-linolenate + 2 H2O + 2 ferricytochrome b5 (EC 1.14.19.4; RXN-16099)
   enzyme: icosadienoyl-lipid 8-desaturase, encoded by Manes.01G251400, Manes.03G048600, Manes.05G028100, Manes.16G081200
7. a [glycerolipid]-di-homo-γ-linolenate + 2 ferrocytochrome b5 + dioxygen + 2 H+ => a [glycerolipid]-arachidonate + 2 ferricytochrome b5 + 2 H2O (EC 1.14.19.30; RXN-8346)
   no enzyme is linked to this step in the database

Genes (8): Manes.18G007700, Manes.11G141200, Manes.05G174000, Manes.05G141100, Manes.01G251400, Manes.03G048600, Manes.05G028100, Manes.16G081200
